A KEGG organism pathway
Organism: Jeotgalibaca ciconiae (Prokaryotes > Bacteria > Bacilli > Jeotgalibaca)
Derived from the reference map by orthology, which does not show that the pathway is active here.

[Reactions]
- UDP-N-acetyl-alpha-D-glucosamine => UDP-N-acetyl-3-(1-carboxyvinyl)-D-glucosamine. Phosphoenolpyruvate + UDP-N-acetyl-alpha-D-glucosamine <=> UDP-N-acetyl-3-(1-carboxyvinyl)-D-glucosamine + Orthophosphate (R00660, EC 2.5.1.7). Catalysed by UDP-N-acetylglucosamine 1-carboxyvinyltransferase: murA (EJN90_00415), EJN90_05090.
- UDP-N-acetyl-3-(1-carboxyvinyl)-D-glucosamine => UDP-N-acetylmuramate. UDP-N-acetylmuramate + NAD+ <=> UDP-N-acetyl-3-(1-carboxyvinyl)-D-glucosamine + NADH + H+ (R03191, EC 1.3.1.98). Catalysed by UDP-N-acetylmuramate dehydrogenase: murB (EJN90_01255).
- UDP-N-acetylmuramate => UDP-N-acetylmuramoyl-L-alanine. ATP + UDP-N-acetylmuramate + L-Alanine <=> ADP + Orthophosphate + UDP-N-acetylmuramoyl-L-alanine (R03193, EC 6.3.2.8). Catalysed by UDP-N-acetylmuramate--alanine ligase: EJN90_10465.
- UDP-N-acetylmuramoyl-L-alanine => UDP-N-acetylmuramoyl-L-alanyl-D-glutamate. ATP + UDP-N-acetylmuramoyl-L-alanine + D-Glutamate <=> ADP + Orthophosphate + UDP-N-acetylmuramoyl-L-alanyl-D-glutamate (R02783, EC 6.3.2.9). Catalysed by UDP-N-acetylmuramoylalanine--D-glutamate ligase: EJN90_10820.
- UDP-N-acetylmuramoyl-L-alanyl-gamma-D-glutamyl-L-lysine + D-Alanyl-D-alanine => UDPMurNAc(oyl-L-Ala-D-gamma-Glu-L-Lys-D-Ala-D-Ala). ATP + UDP-N-acetylmuramoyl-L-alanyl-gamma-D-glutamyl-L-lysine + D-Alanyl-D-alanine <=> ADP + Orthophosphate + UDPMurNAc(oyl-L-Ala-D-gamma-Glu-L-Lys-D-Ala-D-Ala) (R04573, EC 6.3.2.10). Catalysed by UDP-N-acetylmuramoyl-tripeptide--D-alanyl-D-alanine ligase: EJN90_05040.
- UDPMurNAc(oyl-L-Ala-D-gamma-Glu-L-Lys-D-Ala-D-Ala) + di-trans,poly-cis-Undecaprenyl phosphate => MurAc(oyl-L-Ala-D-gamma-Glu-L-Lys-D-Ala-D-Ala)-diphospho-undecaprenol. UDPMurNAc(oyl-L-Ala-D-gamma-Glu-L-Lys-D-Ala-D-Ala) + di-trans,poly-cis-Undecaprenyl phosphate <=> UMP + MurAc(oyl-L-Ala-D-gamma-Glu-L-Lys-D-Ala-D-Ala)-diphospho-undecaprenol (R05629, EC 2.7.8.13). Catalysed by phospho-N-acetylmuramoyl-pentapeptide-transferase: EJN90_10815.
- MurAc(oyl-L-Ala-D-gamma-Glu-L-Lys-D-Ala-D-Ala)-diphospho-undecaprenol => Undecaprenyl-diphospho-N-acetylmuramoyl-(N-acetylglucosamine)-L-alanyl-gamma-D-glutamyl-L-lysyl-D-alanyl-D-alanine. MurAc(oyl-L-Ala-D-gamma-Glu-L-Lys-D-Ala-D-Ala)-diphospho-undecaprenol + UDP-N-acetyl-alpha-D-glucosamine <=> Undecaprenyl-diphospho-N-acetylmuramoyl-(N-acetylglucosamine)-L-alanyl-gamma-D-glutamyl-L-lysyl-D-alanyl-D-alanine + UDP (R05662, EC 2.4.1.227). Catalysed by UDP-N-acetylglucosamine--N-acetylmuramyl-(pentapeptide) pyrophosphoryl-undecaprenol N-acetylglucosamine transferase: murG (EJN90_10825).
- Undecaprenyl-diphospho-N-acetylmuramoyl-(N-acetylglucosamine)-L-alanyl-gamma-D-glutamyl-L-lysyl-D-alanyl-D-alanine => Undecaprenyl-diphospho-N-acetylmuramoyl-(N-acetylglucosamine)-L-alanyl-D-isoglutaminyl-L-lysyl-D-alanyl-D-alanine. ATP + Undecaprenyl-diphospho-N-acetylmuramoyl-(N-acetylglucosamine)-L-alanyl-gamma-D-glutamyl-L-lysyl-D-alanyl-D-alanine + Ammonia <=> ADP + Orthophosphate + Undecaprenyl-diphospho-N-acetylmuramoyl-(N-acetylglucosamine)-L-alanyl-D-isoglutaminyl-L-lysyl-D-alanyl-D-alanine (R05030, EC 6.3.5.13). Catalysed by lipid II isoglutaminyl synthase (glutamine-hydrolysing): EJN90_00500; lipid II isoglutaminyl synthase (glutamine-hydrolysing): EJN90_00495.
- UDP-N-acetylmuramoyl-L-alanyl-D-glutamate => UDP-N-acetylmuramoyl-L-alanyl-gamma-D-glutamyl-meso-2,6-diaminopimelate. ATP + UDP-N-acetylmuramoyl-L-alanyl-D-glutamate + meso-2,6-Diaminoheptanedioate <=> ADP + Orthophosphate + UDP-N-acetylmuramoyl-L-alanyl-gamma-D-glutamyl-meso-2,6-diaminopimelate (R02788, EC 6.3.2.13). Catalysed by UDP-N-acetylmuramoyl-L-alanyl-D-glutamate--2,6-diaminopimelate ligase: EJN90_08005.
- UDP-N-acetylmuramoyl-L-alanyl-gamma-D-glutamyl-meso-2,6-diaminopimelate + D-Alanyl-D-alanine => UDP-N-acetylmuramoyl-L-alanyl-D-glutamyl-6-carboxy-L-lysyl-D-alanyl-D-alanine. ATP + UDP-N-acetylmuramoyl-L-alanyl-gamma-D-glutamyl-meso-2,6-diaminopimelate + D-Alanyl-D-alanine <=> ADP + Orthophosphate + UDP-N-acetylmuramoyl-L-alanyl-D-glutamyl-6-carboxy-L-lysyl-D-alanyl-D-alanine (R04617, EC 6.3.2.10). Catalysed by UDP-N-acetylmuramoyl-tripeptide--D-alanyl-D-alanine ligase: EJN90_05040.
- UDP-N-acetylmuramoyl-L-alanyl-D-glutamyl-6-carboxy-L-lysyl-D-alanyl-D-alanine + di-trans,poly-cis-Undecaprenyl phosphate => Undecaprenyl-diphospho-N-acetylmuramoyl-L-alanyl-D-glutamyl-meso-2,6-diaminopimeloyl-D-alanyl-D-alanine. UDP-N-acetylmuramoyl-L-alanyl-D-glutamyl-6-carboxy-L-lysyl-D-alanyl-D-alanine + di-trans,poly-cis-Undecaprenyl phosphate <=> UMP + Undecaprenyl-diphospho-N-acetylmuramoyl-L-alanyl-D-glutamyl-meso-2,6-diaminopimeloyl-D-alanyl-D-alanine (R05630, EC 2.7.8.13). Catalysed by phospho-N-acetylmuramoyl-pentapeptide-transferase: EJN90_10815.
- Undecaprenyl-diphospho-N-acetylmuramoyl-L-alanyl-D-glutamyl-meso-2,6-diaminopimeloyl-D-alanyl-D-alanine => Undecaprenyl-diphospho-N-acetylmuramoyl-(N-acetylglucosamine)-L-alanyl-D-glutamyl-meso-2,6-diaminopimeloyl-D-alanyl-D-alanine. Undecaprenyl-diphospho-N-acetylmuramoyl-L-alanyl-D-glutamyl-meso-2,6-diaminopimeloyl-D-alanyl-D-alanine + UDP-N-acetyl-alpha-D-glucosamine <=> Undecaprenyl-diphospho-N-acetylmuramoyl-(N-acetylglucosamine)-L-alanyl-D-glutamyl-meso-2,6-diaminopimeloyl-D-alanyl-D-alanine + UDP (R05032, EC 2.4.1.227). Catalysed by UDP-N-acetylglucosamine--N-acetylmuramyl-(pentapeptide) pyrophosphoryl-undecaprenol N-acetylglucosamine transferase: murG.
- UDP-N-acetyl-3-(1-carboxyvinyl)-D-glucosamine => UDP-N-acetylmuramate. UDP-N-acetylmuramate + NADP+ <=> UDP-N-acetyl-3-(1-carboxyvinyl)-D-glucosamine + NADPH + H+ (R03192, EC 1.3.1.98). Catalysed by UDP-N-acetylmuramate dehydrogenase: murB.
- D-Alanine <=> D-Alanyl-D-alanine. ATP + 2 D-Alanine <=> ADP + Orthophosphate + D-Alanyl-D-alanine (R01150, EC 6.3.2.4). Catalysed by D-alanine-D-alanine ligase: EJN90_05045.
- di-trans,poly-cis-Undecaprenol => di-trans,poly-cis-Undecaprenyl phosphate. ATP + di-trans,poly-cis-Undecaprenol <=> ADP + di-trans,poly-cis-Undecaprenyl phosphate (R05626, EC 2.7.1.66). Catalysed by undecaprenol kinase: EJN90_12795.
- trans,trans-Farnesyl diphosphate => di-trans,poly-cis-Undecaprenyl diphosphate. trans,trans-Farnesyl diphosphate + 8 Isopentenyl diphosphate <=> di-trans,poly-cis-Undecaprenyl diphosphate + 8 Diphosphate (R06447, EC 2.5.1.31). Catalysed by undecaprenyl diphosphate synthase: EJN90_12700.
- di-trans,poly-cis-Undecaprenyl diphosphate => di-trans,poly-cis-Undecaprenyl phosphate. di-trans,poly-cis-Undecaprenyl diphosphate + H2O <=> di-trans,poly-cis-Undecaprenyl phosphate + Orthophosphate (R05627, EC 3.6.1.27). Catalysed by undecaprenyl-diphosphatase: EJN90_07305.

[Other genes on the map]
- EJN90_12095: PBP1A family penicillin-binding protein [K05366; EC 2.4.99.28, 3.4.16.4]
- EJN90_10375: PBP1A family penicillin-binding protein [K12555; EC 2.4.99.28, 3.4.16.4]
- EJN90_11265: cell division protein FtsW [K03588; EC 2.4.99.28]
- EJN90_00255: FtsW/RodA/SpoVE family cell cycle protein [K05837; EC 2.4.99.28]
- EJN90_10810: PASTA domain-containing protein [K08724]
- EJN90_11725: penicillin-binding protein 2 [K21465]
- EJN90_04665: D-alanyl-D-alanine carboxypeptidase [K07258; EC 3.4.16.4]
- EJN90_06705: D-alanyl-D-alanine carboxypeptidase [K07258; EC 3.4.16.4]
- EJN90_08320: D-alanyl-D-alanine carboxypeptidase family protein [K07260; EC 3.4.17.14]
- EJN90_13110: penicillin-binding protein [K03693]

The pathway described above: Peptidoglycan biosynthesis - Jeotgalibaca ciconiae
KEGG pathway jeh00550
Class: Metabolism > Glycan biosynthesis and metabolism
